# Exopolysaccharide biosynthesis - Formicincola oecophyllae
KEGG pathway swf00543
Organism: Formicincola oecophyllae (Prokaryotes > Bacteria > Alphaproteobacteria > Formicincola)
Derived from the reference map by orthology, which does not show that the pathway is active here.
Class: Metabolism > Glycan biosynthesis and metabolism

Genes:
  cysE (E3E12_07380): serine O-acetyltransferase [K00640; EC 2.3.1.30]
